One subsystem of AGORA 1.03 Melainabacterium MEL.A1, a genome-scale metabolic model of Melainabacterium MEL.A1: 20 reactions and 7 genes.

reaction | equation | compartment | EC | gene rule | PMID
4-amino-4-deoxychorismate synthase | chorismate + L-glutamine => 4-amino-4-deoxychorismate + L-glutamate(1-) | cytosol | 2.6.1.85 | 6666666.50238.peg.963 or 6666666.50238.peg.964 or 6666666.50238.peg.964 | -
4-aminobenzoate synthase | 4-amino-4-deoxychorismate => 4-Aminobenzoate + H+ + pyruvate | cytosol | 4.1.3.38 | 6666666.50238.peg.963 | -
dihydropteroate synthase | 2-Amino-4-hydroxy-6-hydroxymethyl-7,8-dihydropteridine + 4-Aminobenzoate => Dihydropteroate + H2O | cytosol | - | 6666666.50238.peg.1552 | -
dihydrofolate synthase | ATP + Dihydropteroate + L-glutamate(1-) => ADP + 7,8-Dihydrofolate + H+ + phosphate | cytosol | 6.3.2.12, 6.3.2.17 | - | -
Dihydrofolate Reductase | 7,8-Dihydrofolate + H+ + NADPH <=> NADP+ + 5,6,7,8-Tetrahydrofolate | cytosol | 1.5.1.3 | - | -
Formate-Tetrahydrofolate Ligase | ATP + Formate + 5,6,7,8-Tetrahydrofolate => 10-Formyltetrahydrofolate + ADP + phosphate | cytosol | - | - | -
formyltetrahydrofolate deformylase | 10-Formyltetrahydrofolate + H2O => Formate + H+ + 5,6,7,8-Tetrahydrofolate | cytosol | 3.5.1.10 | - | -
Methenyltetrahydrofolate Cyclohydrolase | H2O + 5,10-Methenyltetrahydrofolate <=> 10-Formyltetrahydrofolate + H+ | cytosol | 1.5.1.15, 3.5.4.9 | 6666666.50238.peg.886 and 6666666.50238.peg.886 | -
dihydropteroate synthase | 2-Amino-4-hydroxy-6-hydroxymethyl-7,8-dihydropteridine diphosphate + 4-Aminobenzoate => Dihydropteroate + Diphosphate | cytosol | 2.5.1.15 | 6666666.50238.peg.1552 | -
alkaline phosphatase (Dihydroneopterin) | 7,8-dihydroneopterin 3-triphosphate(4-) + 3 H2O => Dihydroneopterin + 2 H+ + 3 phosphate | cytosol | 3.1.3.1 | - | -
dihydroneopterin aldolase | Dihydroneopterin => 2-Amino-4-hydroxy-6-hydroxymethyl-7,8-dihydropteridine + glycolaldehyde | cytosol | - | - | -
2-amino-4-hydroxy-6-hydroxymethyldihydropteridine diphosphokinase | 2-Amino-4-hydroxy-6-hydroxymethyl-7,8-dihydropteridine + ATP => 2-Amino-4-hydroxy-6-hydroxymethyl-7,8-dihydropteridine diphosphate + AMP + H+ | cytosol | - | 6666666.50238.peg.554 | -
5-Formethyltetrahydrofolate Cyclo-Ligase | 5-formyltetrahydrofolate(2-) + ATP => ADP + 5,10-Methenyltetrahydrofolate + phosphate | cytosol | 6.3.3.2 | 6666666.50238.peg.1615 | -
Methylenetetrahydrofolate Dehydrogenase (NADP) | 5,10-Methylenetetrahydrofolate + NADP+ <=> 5,10-Methenyltetrahydrofolate + NADPH | cytosol | 1.5.1.5 | 6666666.50238.peg.886 and 6666666.50238.peg.886 | -
Methylenetetrahydrofolate Dehydrogenase (NAD) | 5,10-Methylenetetrahydrofolate + NAD+ <=> 5,10-Methenyltetrahydrofolate + NADH | cytosol | 1.5.1.15 | - | -
GTP 7, 8-8, 9-Dihydrolase | GTP + H2O => Formamidopyrimidine nucleoside triphosphate | cytosol | 3.5.4.16 | 6666666.50238.peg.1802 | -
Formamidopyrimidine Nucleoside Triphosphate 7, 8-8, 9-Dihydrolase | Formamidopyrimidine nucleoside triphosphate + H2O => 2,5-Diaminopyrimidine nucleoside triphosphate + Formate + H+ | cytosol | 3.5.4.16 | 6666666.50238.peg.1802 | -
GTP 7, 8-8, 9-Dihydrolase | 2,5-Diaminopyrimidine nucleoside triphosphate => 2,5-Diamino-6-(5-triphosphoryl-3,4-trihydroxy-2-oxopentyl)- amino-4-oxopyrimidine | cytosol | 3.5.4.16 | 6666666.50238.peg.1802 | -
2-Amino-4-Hydroxy-6- (Erythro-1, 2, 3-Trihydroxypropyl) Dihydropteridine Triphosphate 7, 8-8, 9-Dihydrolase | 7,8-dihydroneopterin 3-triphosphate(4-) + H2O => 2,5-Diamino-6-(5-triphosphoryl-3,4-trihydroxy-2-oxopentyl)- amino-4-oxopyrimidine | cytosol | 3.5.4.16 | 6666666.50238.peg.1802 | -
5-Methyltetrahydrofolate:NAD+ Oxidoreductase / Ec:1.5.1.20 | 5-Methyltetrahydrofolate + NAD+ <=> 2 H+ + 5,10-Methylenetetrahydrofolate + NADH | cytosol | - | - | -

Genes: 6666666.50238.peg.963, 6666666.50238.peg.964, 6666666.50238.peg.1552, 6666666.50238.peg.1615, 6666666.50238.peg.554, 6666666.50238.peg.886, 6666666.50238.peg.1802

Subsystem: Folate metabolism